EMBL GEMs Sphingomonas dokdonensis DSM 21029: Fatty acid activation
Organism: Sphingomonas dokdonensis DSM 21029
4 reactions and 4 genes.
The model file names no subsystems; reactions are grouped by the subsystem or pathway that their identifiers have in BiGG, VMH, KEGG or MetaCyc, so a group may be only a fragment of its pathway.

1. Fatty acid  CoA ligase  hexadecanoate (FACOAL160), EC 6.2.1.3
   ATP + CoA + Hexadecanoate (n-C16:0) -> AMP + Palmitoyl-CoA (n-C16:0CoA) + Diphosphate  (cytosol)
   Genes: WP_088365701.1 or WP_088365960.1 or WP_088366058.1 or WP_088368004.1

2. Fatty acid  CoA ligase  hexadecenoate (FACOAL161)
   ATP + CoA + Hexadecenoate (n-C16:1) -> AMP + Hexadecenoyl-CoA (n-C16:1CoA) + Diphosphate  (cytosol)
   Genes: WP_088365960.1

3. Fatty acid  CoA ligase  octadecenoate (FACOAL181)
   ATP + CoA + Octadecenoate (n-C18:1) -> AMP + Octadecenoyl-CoA (n-C18:1CoA) + Diphosphate  (cytosol)
   Genes: WP_088365960.1

4. Fatty-acid--CoA ligase (octanoate) (FACOAL80), EC 6.2.1.3
   ATP + CoA + Octanoate (n-C8:0) -> AMP + Octanoyl-CoA (n-C8:0CoA) + Diphosphate  (cytosol)
   Genes: WP_088368004.1